Aminoacyl-tRNA synthetases in Methylacidiphilum kamchatkense Kam1

Genome GCF_007475525.1 (Verrucomicrobiota); 21 of 26 orthologous groups present.

- AlaS, Alanyl-tRNA synthetase (COG0013; EC 6.1.1.7): kam1_RS03555 (WP_039722295.1, 915 aa)
- ArgS, Arginyl-tRNA synthetase (COG0018; EC 6.1.1.19): kam1_RS06795 (WP_039720613.1, 580 aa)
- AspS, Aspartyl-tRNA synthetase (COG0173; EC 6.1.1.12): kam1_RS00350 (WP_276507621.1, 445 aa), kam1_RS10925 (WP_276507665.1, 140 aa)
- CysS, Cysteinyl-tRNA synthetase (COG0215; EC 6.1.1.16): kam1_RS03330 (WP_039721129.1, 468 aa)
- GatA, Asp-tRNAAsn/Glu-tRNAGln amidotransferase A subunit or related amidase (COG0154; EC 6.3.5.7): kam1_RS07900 (WP_039721096.1, 476 aa), kam1_RS08015 (WP_039721022.1, 486 aa)
- GatB, Asp-tRNAAsn/Glu-tRNAGln amidotransferase B subunit (COG0064): kam1_RS08020 (WP_143958368.1, 485 aa)
- GatC, Asp-tRNAAsn/Glu-tRNAGln amidotransferase C subunit (COG0721): kam1_RS08010 (WP_039721023.1, 95 aa)
- GRS1, Glycyl-tRNA synthetase (COG0423; EC 6.1.1.14): kam1_RS05755 (WP_244945980.1, 429 aa)
- HisS, Histidyl-tRNA synthetase (COG0124; EC 6.1.1.21): kam1_RS00345 (WP_039721560.1, 405 aa)
- IleS, Isoleucyl-tRNA synthetase (COG0060; EC 6.1.1.5): kam1_RS08380 (WP_039720967.1, 901 aa)
- LeuS, Leucyl-tRNA synthetase (COG0495; EC 6.1.1.4): kam1_RS02595 (WP_143958219.1, 822 aa)
- LysU, Lysyl-tRNA synthetase (class II) (COG1190; EC 6.1.1.6): kam1_RS06005 (WP_039720743.1, 486 aa)
- MetG, Methionyl-tRNA synthetase (COG0143; EC 6.1.1.10): kam1_RS10270 (WP_244946091.1, 64 aa)
- PheS, Phenylalanyl-tRNA synthetase alpha subunit (COG0016; EC 6.1.1.20): kam1_RS08375 (WP_039720968.1, 350 aa)
- PheT, Phenylalanyl-tRNA synthetase beta subunit (COG0072; EC 6.1.1.20): kam1_RS09530 (WP_039721423.1, 775 aa)
- ProS, Prolyl-tRNA synthetase (COG0442; EC 6.1.1.15): kam1_RS08005 (WP_244946025.1, 414 aa), kam1_RS10760 (WP_244946026.1, 115 aa)
- SerS, Seryl-tRNA synthetase (COG0172; EC 6.1.1.11): kam1_RS08115 (WP_039721008.1, 421 aa)
- TrpS, Tryptophanyl-tRNA synthetase (COG0180; EC 6.1.1.2): kam1_RS08060 (WP_039721016.1, 323 aa)
- TyrS, Tyrosyl-tRNA synthetase (COG0162; EC 6.1.1.1): kam1_RS07545 (WP_039720506.1, 385 aa)
- ThrS, Threonyl-tRNA synthetase (COG0441; EC 6.1.1.3): kam1_RS01575 (WP_039721946.1, 611 aa)
- ValS, Valyl-tRNA synthetase (COG0525; EC 6.1.1.9): kam1_RS07440 (WP_039720527.1, 881 aa)
Not found in this genome: AsnS (COG0017), GlyS (COG0751), GlyQ (COG0752), LysS (COG1384), SepRS (COG2024)
